Purine metabolism - Thermodesulfobacterium geofontis
KEGG pathway top00230
Organism: Thermodesulfobacterium geofontis (Prokaryotes > Bacteria > Thermodesulfobacteriota > Thermodesulfobacterium)
Projected from a reference pathway through KEGG orthologs, so not all of it need apply to this organism.
Class: Metabolism > Nucleotide metabolism

Guanine ribonucleotide biosynthesis, IMP => GDP,GTP (module M00050, complete in this genome):
1. IMP => Xanthosine 5'-phosphate. IMP + NAD+ + H2O <=> Xanthosine 5'-phosphate + NADH + H+ (R01130, EC 1.1.1.205). Catalysed by IMP dehydrogenase: TOPB45_0838.
2. Xanthosine 5'-phosphate => GMP. ATP + Xanthosine 5'-phosphate + Ammonia <=> AMP + Diphosphate + GMP (R01230, EC 6.3.5.2). Catalysed by GMP synthase (glutamine-hydrolysing): TOPB45_0079. Alternatively: ATP + Xanthosine 5'-phosphate + L-Glutamine + H2O <=> AMP + Diphosphate + GMP + L-Glutamate (R01231, EC 6.3.5.2). Catalysed by GMP synthase (glutamine-hydrolysing): TOPB45_0079.
3. GMP <=> GDP. ATP + GMP <=> ADP + GDP (R00332, EC 2.7.4.8). Catalysed by guanylate kinase: TOPB45_1172.
4. GDP <=> GTP. ATP + GDP <=> ADP + GTP (R00330, EC 2.7.4.6). Catalysed by nucleoside-diphosphate kinase: TOPB45_1011.

Adenine ribonucleotide biosynthesis, IMP => ADP,ATP (module M00049, complete in this genome):
1. IMP => N6-(1,2-Dicarboxyethyl)-AMP. GTP + IMP + L-Aspartate <=> GDP + Orthophosphate + N6-(1,2-Dicarboxyethyl)-AMP (R01135, EC 6.3.4.4). Catalysed by adenylosuccinate synthase: TOPB45_1271.
2. N6-(1,2-Dicarboxyethyl)-AMP => AMP. N6-(1,2-Dicarboxyethyl)-AMP <=> Fumarate + AMP (R01083, EC 4.3.2.2). Catalysed by adenylosuccinate lyase: TOPB45_0192.
3. AMP <=> ADP. ATP + AMP <=> 2 ADP (R00127, EC 2.7.4.3). Catalysed by adenylate kinase: TOPB45_0774.
4. ADP <=> ATP. ATP + NDP <=> ADP + Nucleoside triphosphate (R00331, EC 2.7.4.6). Catalysed by nucleoside-diphosphate kinase: TOPB45_1011.

De novo purine biosynthesis, PRPP + glutamine => IMP (module M00048, partly present):
1. 5-Phospho-alpha-D-ribose 1-diphosphate + L-Glutamine => 5-Phosphoribosylamine. 5-Phosphoribosylamine + Diphosphate + L-Glutamate <=> L-Glutamine + 5-Phospho-alpha-D-ribose 1-diphosphate + H2O (R01072, EC 2.4.2.14). Catalysed by amidophosphoribosyltransferase: TOPB45_0560.
2. 5-Phosphoribosylamine => 5'-Phosphoribosylglycinamide. ATP + 5-Phosphoribosylamine + Glycine <=> ADP + Orthophosphate + 5'-Phosphoribosylglycinamide (R04144, EC 6.3.4.13). Catalysed by phosphoribosylamine---glycine ligase: TOPB45_0998.
3. 5'-Phosphoribosylglycinamide => 5'-Phosphoribosyl-N-formylglycinamide. Reaction R04325 or R06974. No gene is listed for this step.
4. 5'-Phosphoribosyl-N-formylglycinamide => 2-(Formamido)-N1-(5'-phosphoribosyl)acetamidine. ATP + 5'-Phosphoribosyl-N-formylglycinamide + L-Glutamine + H2O <=> ADP + Orthophosphate + 2-(Formamido)-N1-(5'-phosphoribosyl)acetamidine + L-Glutamate (R04463, EC 6.3.5.3). Catalysed by phosphoribosylformylglycinamidine synthase subunit PurQ / glutaminase: TOPB45_0067; phosphoribosylformylglycinamidine synthase subunit PurSL: TOPB45_1303.
5. 2-(Formamido)-N1-(5'-phosphoribosyl)acetamidine => Aminoimidazole ribotide. ATP + 2-(Formamido)-N1-(5'-phosphoribosyl)acetamidine <=> ADP + Orthophosphate + Aminoimidazole ribotide (R04208, EC 6.3.3.1). Catalysed by phosphoribosylformylglycinamidine cyclo-ligase: TOPB45_1282.
6. Aminoimidazole ribotide => 5-Carboxyamino-1-(5-phospho-D-ribosyl)imidazole. Reaction R07404. No gene is listed for this step.
7. 5-Carboxyamino-1-(5-phospho-D-ribosyl)imidazole <=> 1-(5-Phospho-D-ribosyl)-5-amino-4-imidazolecarboxylate (R07405, EC 5.4.99.18). Catalysed by 5-(carboxyamino)imidazole ribonucleotide mutase: TOPB45_0999.
8. 1-(5-Phospho-D-ribosyl)-5-amino-4-imidazolecarboxylate <=> 1-(5'-Phosphoribosyl)-5-amino-4-(N-succinocarboxamide)-imidazole. ATP + 1-(5-Phospho-D-ribosyl)-5-amino-4-imidazolecarboxylate + L-Aspartate <=> ADP + Orthophosphate + 1-(5'-Phosphoribosyl)-5-amino-4-(N-succinocarboxamide)-imidazole (R04591, EC 6.3.2.6). Catalysed by phosphoribosylaminoimidazole-succinocarboxamide synthase: TOPB45_1045.
9. 1-(5'-Phosphoribosyl)-5-amino-4-(N-succinocarboxamide)-imidazole <=> 1-(5'-Phosphoribosyl)-5-amino-4-imidazolecarboxamide. 1-(5'-Phosphoribosyl)-5-amino-4-(N-succinocarboxamide)-imidazole <=> Fumarate + 1-(5'-Phosphoribosyl)-5-amino-4-imidazolecarboxamide (R04559, EC 4.3.2.2). Catalysed by adenylosuccinate lyase: TOPB45_0192.
10. 1-(5'-Phosphoribosyl)-5-amino-4-imidazolecarboxamide => 1-(5'-Phosphoribosyl)-5-formamido-4-imidazolecarboxamide. 10-Formyltetrahydrofolate + 1-(5'-Phosphoribosyl)-5-amino-4-imidazolecarboxamide <=> Tetrahydrofolate + 1-(5'-Phosphoribosyl)-5-formamido-4-imidazolecarboxamide (R04560, EC 2.1.2.3). Catalysed by phosphoribosylaminoimidazolecarboxamide formyltransferase / IMP cyclohydrolase: TOPB45_0026, TOPB45_1505.
11. 1-(5'-Phosphoribosyl)-5-formamido-4-imidazolecarboxamide <=> IMP. IMP + H2O <=> 1-(5'-Phosphoribosyl)-5-formamido-4-imidazolecarboxamide (R01127, EC 3.5.4.10). Catalysed by phosphoribosylaminoimidazolecarboxamide formyltransferase / IMP cyclohydrolase: TOPB45_0026, TOPB45_1505.

Deoxyribonucleotide biosynthesis, ADP/GDP/CDP/UDP => dATP/dGTP/dCTP/dUTP (module M00053, partly present):
1. ADP => dADP. dADP + Thioredoxin disulfide + H2O <=> Thioredoxin + ADP (R02017, EC 1.17.4.1). Catalysed by ribonucleoside-diphosphate reductase alpha chain: TOPB45_0985.
2. dADP <=> dATP. ATP + dADP <=> ADP + dATP (R01137, EC 2.7.4.6). Catalysed by nucleoside-diphosphate kinase: TOPB45_1011.
3. New starting compound: GDP => dGDP. dGDP + Thioredoxin disulfide + H2O <=> GDP + Thioredoxin (R02019, EC 1.17.4.1). Catalysed by ribonucleoside-diphosphate reductase alpha chain: TOPB45_0985.
4. dGDP <=> dGTP. ATP + dGDP <=> ADP + dGTP (R01857, EC 2.7.4.6). Catalysed by nucleoside-diphosphate kinase: TOPB45_1011.
5. New starting compound: CDP => dCDP. dCDP + Thioredoxin disulfide + H2O <=> Thioredoxin + CDP (R02024, EC 1.17.4.1). Catalysed by ribonucleoside-diphosphate reductase alpha chain: TOPB45_0985.
6. dCDP => dCTP. ATP + dCDP <=> ADP + dCTP (R02326, EC 2.7.4.6). Catalysed by nucleoside-diphosphate kinase: TOPB45_1011.
7. New starting compound: UDP => dUDP. dUDP + Thioredoxin disulfide + H2O <=> Thioredoxin + UDP (R02018, EC 1.17.4.1). Catalysed by ribonucleoside-diphosphate reductase alpha chain: TOPB45_0985.
8. dUDP => dUTP. ATP + dUDP <=> ADP + dUTP (R02331, EC 2.7.4.6). Catalysed by nucleoside-diphosphate kinase: TOPB45_1011.

Adenine ribonucleotide degradation, AMP => Urate (module M00958, partly present):
1. AMP => IMP. Reaction R00181. No gene is listed for this step.
2. IMP => Inosine. IMP + H2O <=> Inosine + Orthophosphate (R01126, EC 3.1.3.5, 3.1.3.-). Catalysed by 5'/3'-nucleotidase: TOPB45_0530; GMP/IMP 5'-nucleotidase: TOPB45_0867.
3. From the substrate of step 1: AMP => Adenosine. AMP + H2O <=> Adenosine + Orthophosphate (R00183, EC 3.1.3.5). Catalysed by 5'/3'-nucleotidase: TOPB45_0530.
4. Adenosine => Inosine. Adenosine + H2O <=> Inosine + Ammonia (R01560, EC 3.5.4.4). Catalysed by purine-nucleoside/S-methyl-5'-thioadenosine phosphorylase / adenosine deaminase: TOPB45_1148.
5. Inosine <=> Hypoxanthine. Inosine + Orthophosphate <=> Hypoxanthine + alpha-D-Ribose 1-phosphate (R01863, EC 2.4.2.1). Catalysed by purine-nucleoside phosphorylase: TOPB45_1162; purine-nucleoside/S-methyl-5'-thioadenosine phosphorylase / adenosine deaminase: TOPB45_1148.
6. Hypoxanthine => Xanthine. Reaction R01768 or R01769. No gene is listed for this step.
7. Xanthine => Urate. Reaction R02103 or R02107. No gene is listed for this step.

Guanine ribonucleotide degradation, GMP => Urate (module M00959, partly present):
1. GMP => Guanosine. GMP + H2O <=> Guanosine + Orthophosphate (R01227, EC 3.1.3.5, 3.1.3.-). Catalysed by 5'/3'-nucleotidase: TOPB45_0530; GMP/IMP 5'-nucleotidase: TOPB45_0867.
2. Guanosine <=> Guanine. Guanosine + Orthophosphate <=> Guanine + alpha-D-Ribose 1-phosphate (R02147, EC 2.4.2.1). Catalysed by purine-nucleoside phosphorylase: TOPB45_1162; purine-nucleoside/S-methyl-5'-thioadenosine phosphorylase / adenosine deaminase: TOPB45_1148.
3. Guanine => Xanthine. Reaction R01676. No gene is listed for this step.
4. Xanthine => Urate. Reaction R02103 or R02107. No gene is listed for this step.

Further reactions:
D-Ribose 5-phosphate => 5-Phospho-alpha-D-ribose 1-diphosphate. ATP + D-Ribose 5-phosphate <=> AMP + 5-Phospho-alpha-D-ribose 1-diphosphate (R01049, EC 2.7.6.1). Catalysed by ribose-phosphate pyrophosphokinase: TOPB45_0075.
Hypoxanthine => IMP. IMP + Diphosphate <=> Hypoxanthine + 5-Phospho-alpha-D-ribose 1-diphosphate (R01132, EC 2.4.2.8). Catalysed by hypoxanthine phosphoribosyltransferase: TOPB45_1487.
Adenine <=> Deoxyadenosine. Deoxyadenosine + Orthophosphate <=> Adenine + 2-Deoxy-D-ribose 1-phosphate (R02557, EC 2.4.2.1). Catalysed by purine-nucleoside phosphorylase: TOPB45_1162.
dAMP <=> dADP. ATP + dAMP <=> ADP + dADP (R01547, EC 2.7.4.3). Catalysed by adenylate kinase: TOPB45_0774.
dAMP <=> Deoxyadenosine. dAMP + H2O <=> Deoxyadenosine + Orthophosphate (R02088, EC 3.1.3.5). Catalysed by 5'/3'-nucleotidase: TOPB45_0530.
Deoxyinosine <=> Hypoxanthine. Deoxyinosine + Orthophosphate <=> Hypoxanthine + 2-Deoxy-D-ribose 1-phosphate (R02748, EC 2.4.2.1). Catalysed by purine-nucleoside phosphorylase: TOPB45_1162.
Adenosine <=> Adenine. Adenosine + Orthophosphate <=> Adenine + alpha-D-Ribose 1-phosphate (R01561, EC 2.4.2.1). Catalysed by purine-nucleoside phosphorylase: TOPB45_1162; purine-nucleoside/S-methyl-5'-thioadenosine phosphorylase / adenosine deaminase: TOPB45_1148.
Xanthine => Xanthosine 5'-phosphate. Xanthosine 5'-phosphate + Diphosphate <=> Xanthine + 5-Phospho-alpha-D-ribose 1-diphosphate (R02142, EC 2.4.2.8). Catalysed by hypoxanthine phosphoribosyltransferase: TOPB45_1487.
Xanthosine 5'-phosphate => Xanthosine. Xanthosine 5'-phosphate + H2O <=> Xanthosine + Orthophosphate (R02719, EC 3.1.3.5). Catalysed by 5'/3'-nucleotidase: TOPB45_0530.
Xanthosine <=> Xanthine. Xanthosine + Orthophosphate <=> Xanthine + alpha-D-Ribose 1-phosphate (R02297, EC 2.4.2.1). Catalysed by purine-nucleoside phosphorylase: TOPB45_1162.
ADP => P1,P4-Bis(5'-adenosyl)tetraphosphate. ADP + ATP <=> Orthophosphate + P1,P4-Bis(5'-adenosyl)tetraphosphate (R00126, EC 2.7.7.53). Catalysed by ATP adenylyltransferase: TOPB45_1454.
ATP => AMP. ATP + H2O <=> AMP + Diphosphate (R00087, EC 3.6.1.9). Catalysed by nucleoside triphosphate diphosphatase: TOPB45_1289.
Guanine => GMP. GMP + Diphosphate <=> Guanine + 5-Phospho-alpha-D-ribose 1-diphosphate (R01229, EC 2.4.2.8). Catalysed by hypoxanthine phosphoribosyltransferase: TOPB45_1487.
dGTP => dGMP. dGTP + H2O <=> dGMP + Diphosphate (R01855, EC 3.6.1.-). Catalysed by XTP/dITP diphosphohydrolase: TOPB45_1149.
dGMP <=> Deoxyguanosine. dGMP + H2O <=> Deoxyguanosine + Orthophosphate (R01968, EC 3.1.3.5). Catalysed by 5'/3'-nucleotidase: TOPB45_0530.
dGMP <=> dGDP. ATP + dGMP <=> ADP + dGDP (R02090, EC 2.7.4.8). Catalysed by guanylate kinase: TOPB45_1172.
N6-Succino-2-amino-2'-deoxyadenylate => dZMP. N6-Succino-2-amino-2'-deoxyadenylate <=> dZMP + Fumarate (R12851, EC 4.3.2.2). Catalysed by adenylosuccinate lyase: TOPB45_0192.
dZMP => dZDP. dZMP + ATP <=> dZDP + ADP (R12852, EC 2.7.4.8). Catalysed by guanylate kinase: TOPB45_1172.
dZDP => dZTP. dZDP + ATP <=> dZTP + ADP (R12853, EC 2.7.4.6). Catalysed by nucleoside-diphosphate kinase: TOPB45_1011.
Deoxyguanosine <=> Guanine. Deoxyguanosine + Orthophosphate <=> Guanine + 2-Deoxy-D-ribose 1-phosphate (R01969, EC 2.4.2.1). Catalysed by purine-nucleoside phosphorylase: TOPB45_1162.
dGTP => Deoxyguanosine. dGTP + H2O <=> Deoxyguanosine + Triphosphate (R01856, EC 3.1.5.1). Catalysed by dGTPase: TOPB45_0403.
GTP => GMP. GTP + H2O <=> GMP + Diphosphate (R00426, EC 3.6.1.9). Catalysed by nucleoside triphosphate diphosphatase: TOPB45_1289.
GTP => Guanosine 3'-diphosphate 5'-triphosphate. ATP + GTP <=> AMP + Guanosine 3'-diphosphate 5'-triphosphate (R00429, EC 2.7.6.5). Catalysed by GTP diphosphokinase / guanosine-3',5'-bis(diphosphate) 3'-diphosphatase: TOPB45_1413.
Guanosine 3'-diphosphate 5'-triphosphate <=> Guanosine 3',5'-bis(diphosphate). Guanosine 3'-diphosphate 5'-triphosphate + H2O <=> Guanosine 3',5'-bis(diphosphate) + Orthophosphate (R03409, EC 3.6.1.11, 3.6.1.40). Catalysed by exopolyphosphatase / guanosine-5'-triphosphate,3'-diphosphate pyrophosphatase: TOPB45_0837.
Guanosine 3',5'-bis(diphosphate) <=> GDP. Guanosine 3',5'-bis(diphosphate) + H2O <=> GDP + Diphosphate (R00336, EC 3.1.7.2). Catalysed by GTP diphosphokinase / guanosine-3',5'-bis(diphosphate) 3'-diphosphatase: TOPB45_1413.
IDP <=> ITP. ATP + IDP <=> ADP + ITP (R00722, EC 2.7.4.6). Catalysed by nucleoside-diphosphate kinase: TOPB45_1011.
ITP => IMP. ITP + H2O <=> IMP + Diphosphate (R00720, EC 3.6.1.66). Catalysed by XTP/dITP diphosphohydrolase: TOPB45_1149; nucleoside triphosphate diphosphatase: TOPB45_1289.
alpha-D-Ribose 1-phosphate <=> D-Ribose 5-phosphate (R01057, EC 5.4.2.2). Catalysed by phosphomannomutase / phosphoglucomutase: TOPB45_0214.
XTP => Xanthosine 5'-phosphate. XTP + H2O <=> Xanthosine 5'-phosphate + Diphosphate (R02720, EC 3.6.1.66). Catalysed by XTP/dITP diphosphohydrolase: TOPB45_1149.
dIDP <=> dITP. ATP + dIDP <=> ADP + dITP (R03530, EC 2.7.4.6). Catalysed by nucleoside-diphosphate kinase: TOPB45_1011.
dITP => 2'-Deoxyinosine 5'-phosphate. dITP + H2O <=> 2'-Deoxyinosine 5'-phosphate + Diphosphate (R03531, EC 3.6.1.66). Catalysed by XTP/dITP diphosphohydrolase: TOPB45_1149.
2',3'-Cyclic AMP => 3'-AMP. 2',3'-Cyclic AMP + H2O <=> 3'-AMP (R03537, EC 3.1.4.16). Catalysed by 2',3'-cyclic-nucleotide 2'-phosphodiesterase: TOPB45_1595.
3'-AMP => Adenosine. 3'-AMP + H2O <=> Adenosine + Orthophosphate (R01562, EC 3.1.3.6). Catalysed by 5'/3'-nucleotidase: TOPB45_0530.
2',3'-Cyclic GMP => Guanosine 3'-phosphate. 2',3'-Cyclic GMP + H2O <=> Guanosine 3'-phosphate (R05135, EC 3.1.4.16). Catalysed by 2',3'-cyclic-nucleotide 2'-phosphodiesterase: TOPB45_1595.
Guanosine 3'-phosphate => Guanosine. Guanosine 3'-phosphate + H2O <=> Guanosine + Orthophosphate (R02148, EC 3.1.3.6). Catalysed by 5'/3'-nucleotidase: TOPB45_0530.
Sulfate => Adenylyl sulfate. ATP + Sulfate <=> Diphosphate + Adenylyl sulfate (R00529, EC 2.7.7.4). Catalysed by sulfate adenylyltransferase: TOPB45_0179.
Adenylyl sulfate => P1,P4-Bis(5'-adenosyl)tetraphosphate. Adenylyl sulfate + ATP <=> Sulfate + P1,P4-Bis(5'-adenosyl)tetraphosphate (R01618, EC 2.7.7.53). Catalysed by ATP adenylyltransferase: TOPB45_1454.

Modules complete in this genome:
Adenine ribonucleotide biosynthesis, IMP => ADP,ATP (M00049)
Guanine ribonucleotide biosynthesis, IMP => GDP,GTP (M00050)
PRPP biosynthesis, ribose-5P => PRPP (M00005)
